A pathway in Pan troglodytes.

Steps of the pathway (the order is not curated; it follows the arrows of the diagram):
1. (SLC22A2, SLC31A1) -> KE1968: Increase, mitochondrial dysfunction
2. (SLC22A2, SLC31A1) -> KE1815: Activation of ER stress
3. (SLC22A2, SLC31A1) -> KE1848: Toll Like Receptor (TLR) dysregulation
4. (SLC22A2, SLC31A1) -> KE1194: Increase, DNA damage
5. (SLC22A2, SLC31A1) -> KE1262: Apoptosis
6. KE1968: Increase, mitochondrial dysfunction is linked to [Electron transport chain: OXPHOS system in mitochondria]
7. KE1968: Increase, mitochondrial dysfunction -> KE1262: Apoptosis
8. KE1968: Increase, mitochondrial dysfunction <-> KE1115: Increased, Reactive oygen species
9. KE1262: Apoptosis is linked to [Apoptosis modulation and signaling]
10. KE1262: Apoptosis -> KE55: Cell injury/death
11. KE55: Cell injury/death is linked to [Apoptosis modulation and signaling]
12. KE55: Cell injury/death is linked to [RIPK1-mediated regulated necrosis]
13. KE55: Cell injury/death is linked to [Autophagy]
14. KE55: Cell injury/death is linked to [Ferroptosis]
15. KE55: Cell injury/death -> KE814: Occurence, kidney toxicity
16. KE1115: Increased, Reactive oygen species -> KE1496: Increased, secretion of proinflammatory mediators
17. KE1115: Increased, Reactive oygen species is linked to [Oxidative damage response]
18. KE1115: Increased, Reactive oygen species is linked to [Oxidative stress response]
19. KE1496: Increased, secretion of proinflammatory mediators is linked to [Overview of proinflammatory and profibrotic mediators]
20. KE1496: Increased, secretion of proinflammatory mediators -> KE1633: Increase in inflammation
21. KE1633: Increase in inflammation is linked to [Cytokines and inflammatory response]
22. KE1633: Increase in inflammation is linked to [Inflammatory response pathway]
23. KE1633: Increase in inflammation -> KE55: Cell injury/death
24. KE1815: Activation of ER stress is linked to [Unfolded protein response]
25. [Unfolded protein response] -> KE1262: Apoptosis
26. KE1848: Toll Like Receptor (TLR) dysregulation is linked to [Toll-like receptor signaling pathway]
27. KE1848: Toll Like Receptor (TLR) dysregulation is linked to [TLR4 signaling and tolerance]
28. KE1848: Toll Like Receptor (TLR) dysregulation -> KE1496: Increased, secretion of proinflammatory mediators
29. KE1194: Increase, DNA damage is linked to [DNA repair pathways, full network]
30. KE1194: Increase, DNA damage is linked to [DNA damage response]
31. KE1194: Increase, DNA damage -> KE1923: Altered gene expression, P53 dependent apoptosis pathway
32. KE1923: Altered gene expression, P53 dependent apoptosis pathway is linked to [p53 transcriptional gene network]
33. KE1923: Altered gene expression, P53 dependent apoptosis pathway -> KE1115: Increased, Reactive oygen species

Gene products (2): SLC22A2, SLC31A1

This is the pathway: Nephrotoxcicity adverse outcome pathway
Pan troglodytes pathway, WikiPathways WP5229
This pathway was inferred from Homo sapiens pathway WP5229.gpml (WP5229_r134519) with a 100.0% conversion rate.
Classified as: disease pathway; kidney tubule cell; chronic kidney disease; acute kidney tubular necrosis

Adverse outcome pathway showing the events of nephrotoxicity leading to tubular cell injury and death.

Linked pathways: Inflammatory response pathway; DNA damage response; p53 transcriptional gene network; Cytokines and inflammatory response; Ferroptosis; Autophagy; RIPK1-mediated regulated necrosis; Apoptosis modulation and signaling; TLR4 signaling and tolerance; Oxidative stress response; Overview of proinflammatory and profibrotic mediators; DNA repair pathways, full network; Electron transport chain: OXPHOS system in mitochondria; Toll-like receptor signaling pathway; Unfolded protein response; Oxidative damage response
References:
- Manohar S et al. (2018) Cisplatin nephrotoxicity: a review of the literature. J Nephrol. PMID 28382507
- Perazella MA et al. (2022) Drug-Induced Acute Kidney Injury. Clin J Am Soc Nephrol. PMID 35273009